Tetrahydrofolate biosynthesis in beta proteobacterium KB13

Class: Cofactor biosynthesis. Proteins placed by automatic annotation (unreviewed entries).

Sub-pathway: 7,8-dihydrofolate from 2-amino-4-hydroxy-6-hydroxymethyl-7,8-dihydropteridine diphosphate and 4-aminobenzoate
Step 1 of 2: dihydropteroate synthase (EC 2.5.1.15). Genes: folP (KB13_977, B6BWU2)
  (7,8-dihydropterin-6-yl)methyl diphosphate + 4-aminobenzoate = 7,8-dihydropteroate + diphosphate [RHEA:19949]
Step 2 of 2: tetrahydrofolate synthase (EC 6.3.2.17); dihydrofolate synthase (EC 6.3.2.12). Genes: folC (KB13_1020, B6BU94)
  (6S)-5,6,7,8-tetrahydrofolyl-(gamma-L-Glu)(n) + L-glutamate + ATP = (6S)-5,6,7,8-tetrahydrofolyl-(gamma-L-Glu)(n+1) + ADP + phosphate + H(+) [RHEA:10580]
  7,8-dihydropteroate + L-glutamate + ATP = 7,8-dihydrofolate + ADP + phosphate + H(+) [RHEA:23584]
  10-formyltetrahydrofolyl-(gamma-L-Glu)(n) + L-glutamate + ATP = 10-formyltetrahydrofolyl-(gamma-L-Glu)(n+1) + ADP + phosphate + H(+) [RHEA:51904]
  (6R)-5,10-methylenetetrahydrofolyl-(gamma-L-Glu)(n) + L-glutamate + ATP = (6R)-5,10-methylenetetrahydrofolyl-(gamma-L-Glu)(n+1) + ADP + phosphate + H(+) [RHEA:51912]

Not placed at a step:
Other members. Genes: folA (KB13_855, B6BUF2), folK (KB13_254, B6BWL9)
